Carbohydrate-active enzymes of one genome, by CAZy family (locus or protein name [GenBank protein]).
Glycoside Hydrolases (GH) in 42 proteins; GlycosylTransferases (GT) in 28 proteins; Carbohydrate Esterases (CE) in 11 proteins; Carbohydrate-Binding Modules (CBM) in 6 proteins

GH1
  A6J95_07745 [ARC14870.1]
  A6J95_13610 [ARC15811.1]
  A6J95_13560 [ARC15802.1]
  A6J95_05655 [ARC14503.1]
  A6J95_13720 [ARC15829.1]
  A6J95_13840 [ARC15849.1]
  A6J95_13520 [ARC15797.1]
  A6J95_13715 [ARC15828.1]
GH4
  A6J95_14535 [ARC15973.1]
  A6J95_13965 [ARC16829.1]
  A6J95_05420 [ARC14460.1]
  A6J95_16470 [ARC16307.1]
GH5
  A6J95_10160 [ARC15263.1]
  A6J95_16270 [ARC16276.2]
GH13
  A6J95_13780 [ARC15840.1]
  A6J95_05310 [ARC14442.1]
  A6J95_07440 [ARC14817.1]
GH18
  A6J95_03050 [ARC14045.1]
GH23
  A6J95_04555 [ARC14309.1]
  A6J95_08505 [ARC15006.1]
  A6J95_12245 [ARC15573.1]
GH31
  A6J95_13910 [ARC15863.1]
GH32
  A6J95_00925 [ARC13674.1]
GH38
  A6J95_14195 [ARC15912.1]
  A6J95_13810 [AVI58932.1]
  A6J95_16155 [AVI58973.1]
GH43+CBM91
  A6J95_10155 [ARC15262.1]
GH65
  A6J95_13525 [ARC15798.1]
  A6J95_18170 [ARC16608.1]
GH73
  A6J95_04950 [ARC14374.1]
  A6J95_03720 [ARC14164.1]
  A6J95_08745 [ARC15050.1]
  A6J95_18175 [ARC16609.1]
GH113
  A6J95_04960 [ARC14376.1]
GH123
  A6J95_16265 [AVI58977.1]
GH170
  A6J95_14025 [ARC15881.1]
  A6J95_10825 [ARC15323.1]
GH190
  A6J95_07090 [ARC14754.1]
GHnc
  A6J95_19905 [ARC17022.1]
  A6J95_18145 [AVI58999.1]
GT1
  A6J95_13590 [ARC15808.1]
GT2
  A6J95_08430 [ARC14992.1]
  A6J95_12435 [ARC15607.1]
  A6J95_04970 [ARC14378.1]
  A6J95_08435 [ARC16800.1]
  A6J95_15105 [ARC16067.1]
  A6J95_16275 [ARC16277.1]
  A6J95_04115 [ARC14231.1]
  A6J95_15100 [ARC16066.1]
  A6J95_15095 [ARC16065.1]
  A6J95_20280 [AVI58958.1]
  A6J95_15085 [AVI58956.1]
GT4
  A6J95_05530 [ARC14479.1]
  A6J95_15110 [AVI58959.1]
GT5
  A6J95_05320 [ARC14444.1]
GT28
  A6J95_15730 [ARC16179.1]
  A6J95_10460 [ARC15276.1]
  A6J95_03525 [AVI59022.1]
  A6J95_15335 [AVI58962.1]
GT32
  A6J95_15075 [ARC16064.1]
GT35
  A6J95_05315 [ARC14443.1]
GT44
  A6J95_06465 [AVI58841.1]
  A6J95_06480 (TcdB) [AVI58843.1]
GT51
  A6J95_17065 [ARC16417.1]
  A6J95_05835 [ARC14537.1]
GT119
  A6J95_15725 [ARC16178.1]
  A6J95_04445 [ARC14290.1]
GT125
  A6J95_15080 [AVI58955.1]
CE4
  A6J95_03065 [ARC14047.1]
  A6J95_02585 [ARC13966.1]
  A6J95_16005 [ARC16232.1]
  A6J95_12875 [ARC15689.1]
  A6J95_02410 [ARC13935.1]
  A6J95_02995 [ARC14036.1]
  A6J95_15365 [ARC16114.1]
  A6J95_12830 [ARC15681.1]
  A6J95_15340 [AVI58963.1]
CE9
  A6J95_11835 [ARC15501.1]
  A6J95_05070 [ARC14397.1]
CBM34+GH13
  A6J95_18160 [ARC16606.1]
CBM48+GH13
  A6J95_16370 [ARC16291.1]
CBM50
  A6J95_08750 [ARC15051.1]
  A6J95_19095 [ARC16875.1]
  A6J95_11215 [ARC15394.1]

The entry described above is Clostridioides difficile FDAARGOS_267.